Organism: Massilia violaceinigra. Proteins placed by automatic annotation (unreviewed entries).

Sub-pathway: AMP from IMP
Step 1 of 2: adenylosuccinate synthase (EC 6.3.4.4). Genes: purA (CR152_17210, A0A2D2DM80), purA (CR152_23600, A0A2D2DVR7)
  IMP + L-aspartate + GTP = N(6)-(1,2-dicarboxyethyl)-AMP + GDP + phosphate + 2 H(+) [RHEA:15753]

Pathway: AMP biosynthesis via de novo pathway (purine metabolism) in Massilia violaceinigra.
